Pyruvate fermentation to lactate in Nesidiocoris tenuis

Class: Fermentation. Proteins placed by automatic annotation (unreviewed entries).

Sub-pathway: (S)-lactate from pyruvate
Step 1 of 1: L-lactate dehydrogenase (EC 1.1.1.27). Genes: NTEN_LOCUS8169 (A0A6H5GH72), NTEN_LOCUS16774 (A0A6H5H3T9)
  (S)-lactate + NAD(+) = pyruvate + NADH + H(+) [RHEA:23444]
